EMBL GEMs Marinitoga hydrogenitolerans DSM 16785: Murein Biosynthesis
Organism: Marinitoga hydrogenitolerans DSM 16785
13 reactions and 6 genes.
The model file names no subsystems; reactions are grouped by the subsystem or pathway that their identifiers have in BiGG, VMH, KEGG or MetaCyc, so a group may be only a fragment of its pathway.

1. N-Acetylneuraminate pyruvate-lyase (ACNPLYS), EC 2.5.1.56
   N-Acetyl-D-mannosamine + H2O + Phosphoenolpyruvate -> N-Acetylneuraminate + Phosphate  (cytosol)
   Genes: WP_072865198.1

2. Murein D,D-carboxypeptidase (murein5p3p) (periplasm) (MDDCP5pp), EC 3.4.16.4
   H2O + Two linked disacharide pentapeptide and tripeptide murein units (uncrosslinked, middle of chain) -> D-Alanine + Two linked disacharide tetrapeptide and tripeptide murein units (uncrosslinked, middle of chain)  (periplasm)
   Genes: WP_072864412.1

3. Murein L,D-carboxypeptidase (murein4p3p) (periplasm) (MLDCP2Bpp), EC 3.4.17.13
   H2O + Two linked disacharide tetrapeptide and tripeptide murein units (uncrosslinked, middle of chain) -> D-Alanine + Two linked disacharide tripeptide murein units (uncrosslinked, middle of chain)  (periplasm)

4. Murein polymerizing transglycosylase (MPTG)
   2 Undecaprenyl-diphospho-N-acetylmuramoyl-(N-acetylglucosamine)-L-ala-D-glu-meso-2,6-diaminopimeloyl-D-ala-D-ala [cytosol] -> 2 H+ [cytosol] + 2 Undecaprenyl diphosphate [cytosol] + Two linked disacharide pentapeptide murein units (uncrosslinked, middle of chain) [periplasm]
   Genes: WP_072862349.1 or WP_072864662.1 or (WP_072863339.1 and WP_072864662.1)

5. Murein crosslinking transpeptidase 1A:(A2pm->D-ala) (periplasm) (MCTP1App)
   Two linked disacharide pentapeptide murein units (uncrosslinked, middle of chain) -> D-Alanine + Two disacharide linked murein units, pentapeptide crosslinked tetrapeptide (A2pm->D-ala) (middle of chain)  (periplasm)
   Genes: WP_072864018.1 or WP_072864662.1

6. Murein D,D-carboxypeptidase (murein5px4p) (periplasm) (MDDCP1pp), EC 3.4.16.4
   H2O + Two disacharide linked murein units, pentapeptide crosslinked tetrapeptide (A2pm->D-ala) (middle of chain) -> D-Alanine + Two disacharide linked murein units, tetrapeptide corsslinked tetrapeptide (A2pm->D-ala) (middle of chain)  (periplasm)
   Genes: WP_072864412.1

7. Murein crosslinking transpeptidase 1B:(A2pm->A2pm) (periplasm) (MCTP1Bpp)
   Two linked disacharide pentapeptide murein units (uncrosslinked, middle of chain) -> D-Alanyl-D-alanine + Two disacharide linked murein units, pentapeptide corsslinked tripeptide (A2pm->A2pm) (middle of chain)  (periplasm)
   Genes: WP_072864018.1 or WP_072864662.1

8. Murein D,D-carboxypeptidase (murein5p5p) (periplasm) (MDDCP3pp), EC 3.4.16.4
   H2O + Two linked disacharide pentapeptide murein units (uncrosslinked, middle of chain) -> D-Alanine + Two linked disacharide pentapeptide and tetrapeptide murein units (uncrosslinked, middle of chain)  (periplasm)
   Genes: WP_072864412.1

9. Murein D,D-carboxypeptidase (murein5p4p) (periplasm) (MDDCP4pp), EC 3.4.16.4
   H2O + Two linked disacharide pentapeptide and tetrapeptide murein units (uncrosslinked, middle of chain) -> D-Alanine + Two linked disacharide tetrapeptide murein units (uncrosslinked, middle of chain)  (periplasm)
   Genes: WP_072864412.1

10. Murein L,D-carboxypeptidase (murein4p4p) (periplasm) (MLDCP1Bpp), EC 3.4.17.13
   H2O + Two linked disacharide tetrapeptide murein units (uncrosslinked, middle of chain) -> D-Alanine + Two linked disacharide tetrapeptide and tripeptide murein units (uncrosslinked, middle of chain)  (periplasm)

11. Murein polymerizing transglycosylase 2 (three linked units) (MPTG2)
   Undecaprenyl-diphospho-N-acetylmuramoyl-(N-acetylglucosamine)-L-ala-D-glu-meso-2,6-diaminopimeloyl-D-ala-D-ala [cytosol] + Two linked disacharide pentapeptide murein units (uncrosslinked, middle of chain) [periplasm] -> H+ [cytosol] + Undecaprenyl diphosphate [cytosol] + Three linked disacharide pentapeptide murein units (uncrosslinked, middle of chain) [periplasm]
   Genes: WP_072864662.1 or (WP_072863339.1 and WP_072864662.1)

12. Murein crosslinking transpeptidase 1A:(A2pm->D-ala) (periplasm) (MCTP2App)
   Three linked disacharide pentapeptide murein units (uncrosslinked, middle of chain) -> 2 D-Alanine + Three disacharide linked murein units (pentapeptide crosslinked tetrapeptide (A2pm->D-ala) tetrapeptide corsslinked tetrapeptide (A2pm->D-ala)) (middle of chain)  (periplasm)
   Genes: WP_072864018.1 or WP_072864662.1

13. Murein D,D-carboxypeptidase (murein5px4px4p) (periplasm) (MDDCP2pp), EC 3.4.16.4
   H2O + Three disacharide linked murein units (pentapeptide crosslinked tetrapeptide (A2pm->D-ala) tetrapeptide corsslinked tetrapeptide (A2pm->D-ala)) (middle of chain) -> D-Alanine + Three disacharide linked murein units (tetrapeptide crosslinked tetrapeptide (A2pm->D-ala) & tetrapeptide corsslinked tetrapeptide (A2pm->D-ala)) (middle of chain)  (periplasm)
   Genes: WP_072864412.1

Genes: WP_072865198.1, WP_072864018.1, WP_072864662.1, WP_072864412.1, WP_072862349.1, WP_072863339.1